CTP biosynthesis via salvage pathway in Pseudidiomarina planktonica

Class: Pyrimidine metabolism. Proteins placed by automatic annotation (unreviewed entries).

Sub-pathway: CTP from cytidine
Step 1 of 3: uridine/cytidine kinase (EC 2.7.1.48). Genes: SAMN06297229_1497 (A0A1Y6EUD9)
  cytidine + ATP = CMP + ADP + H(+) [RHEA:24674]
  uridine + ATP = UMP + ADP + H(+) [RHEA:16825]
